Lipopolysaccharide biosynthesis in Roseospira navarrensis

Class: Bacterial outer membrane biogenesis. Proteins placed by automatic annotation (unreviewed entries).

Member: 3-deoxy-8-phosphooctulonate synthase (EC 2.5.1.55). Genes: kdsA (GHC57_01505, A0A7X1ZAY4)
  D-arabinose 5-phosphate + phosphoenolpyruvate + H2O = 3-deoxy-alpha-D-manno-2-octulosonate-8-phosphate + phosphate [RHEA:14053]
